A KEGG organism pathway
Organism: Comamonas thiooxydans (Prokaryotes > Bacteria > Betaproteobacteria > Comamonas)
Derived from the reference map by orthology, which does not show that the pathway is active here.

Reaction sequence 1:
Step 1: D-Glucose 1-phosphate => dTDP-glucose. dTTP + D-Glucose 1-phosphate <=> Diphosphate + dTDP-glucose (R02328, EC 2.7.7.24). Catalysed by glucose-1-phosphate thymidylyltransferase: CtCNB1_2760, CtCNB1_4229.
Step 2: dTDP-glucose => dTDP-4-oxo-6-deoxy-D-glucose. dTDP-glucose <=> dTDP-4-oxo-6-deoxy-D-glucose + H2O (R06513, EC 4.2.1.46). Catalysed by dTDP-glucose 4,6-dehydratase: CtCNB1_2762, CtCNB1_4232.
Step 3: dTDP-4-oxo-6-deoxy-D-glucose <=> dTDP-4-dehydro-beta-L-rhamnose (R06514, EC 5.1.3.13). Catalysed by dTDP-4-dehydrorhamnose 3,5-epimerase: CtCNB1_2759, CtCNB1_4228.
Step 4: dTDP-4-dehydro-beta-L-rhamnose => dTDP-L-rhamnose. dTDP-L-rhamnose + NADP+ <=> dTDP-4-dehydro-beta-L-rhamnose + NADPH + H+ (R02777, EC 1.1.1.133). Catalysed by dTDP-4-dehydrorhamnose reductase: CtCNB1_2761, CtCNB1_4230.

Compounds on the reference map, across all species:
D-Glucose 1-phosphate; dTDP-4-dehydro-beta-L-rhamnose; dTDP-glucose; dTDP-6-deoxy-beta-L-talose; dTDP-L-rhamnose; dTDP-4-amino-4,6-dideoxy-D-glucose; dTDP-D-glucuronate; dTDP-3,4-dioxo-2,6-dideoxy-D-glucose; dTDP-D-fucose; dTDP-4-dimethylamino-4,6-dideoxy-5-C-methyl-D-allose; dTDP-4-oxo-5-C-methyl-L-rhamnose; dTDP-4-amino-4,6-dideoxy-5-C-methyl-D-allose; dTDP-4-oxo-6-deoxy-D-glucose; dTDP-3-oxo-6-deoxy-D-glucose; dTDP-3-oxo-4,6-dideoxy-D-glucose; dTDP-3-amino-3,4,6-trideoxy-D-glucose; dTDP-D-desosamine; dTDP-6-deoxy-D-allose; dTDP-3-methyl-4-oxo-2,6-dideoxy-L-allose; dTDP-L-mycarose; Maltol; dTDP-L-megosamine; dTDP-L-olivose; dTDP-L-oleandrose; dTDP-4-oxo-2,6-dideoxy-D-glucose; dTDP-3-amino-3,6-dideoxy-D-glucose; dTDP-4-oxo-6-deoxy-D-allose; dTDP-4-oxo-2,6-dideoxy-L-mannose; dTDP-4-oxo-2,6-dideoxy-D-allose; dTDP-D-mycaminose; dTDP-3-amino-2,3,6-trideoxy-4-keto-D-glucose; dTDP-5-dimethyl-L-lyxose; dTDP-3-oxo-2,6-dideoxy-D-glucose; dTDP-2,6-dideoxy-D-kanosamine; dTDP-D-angolosamine; dTDP-4-oxo-2,3,6-trideoxy-D-glucose; dTDP-4-amino-2,3,4,6-tetradeoxy-D-glucose; dTDP-D-forosamine; dTDP-3-methyl-4-oxo-2,6-dideoxy-D-glucose; dTDP-3-amino-3,6-dideoxy-alpha-D-galactopyranose; dTDP-3-dimethylamino-3,6-dideoxy-alpha-D-galactopyranose; dTDP-3-dehydro-6-deoxy-alpha-D-galactopyranose; dTDP-3-acetamido-3,6-dideoxy-alpha-D-galactopyranose; dTDP-alpha-D-fucofuranose; dTDP-3-O-methyl-4-oxo-2,6-dideoxy-L-mannose; dTDP-3-N,N-dimethylamino-2,3,6-trideoxy-4-keto-D-glucose; dTDP-3-N,N-dimethylamino-4-oxo-2,3,6-trideoxy-L-allose; dTDP-4-hydroxyamino-4,6-dideoxy-alpha-D-glucose; dTDP-4-deoxy-4-thio-alpha-D-digitoxose; dTDP-3-O-methyl-beta-L-rhamnose; dTDP-4-oxo-alpha-D-xylose; dTDP-4-oxo-2-deoxy-alpha-D-pentos-2-ene; dTDP-4-oxo-2-deoxy-beta-L-xylose; dTDP-4-amino-2,4-dideoxy-beta-L-xylose; dTDP-4-methylamino-2,4-dideoxy-beta-L-xylose; dTDP-4-ethylamino-3-O-methyl-2,4-dideoxy-L-threo-pentopyranose; dTDP-3-methyl-4-oxo-alpha-D-ribopyranose; dTDP-madurosamine

The pathway described above: Polyketide sugar unit biosynthesis - Comamonas thiooxydans
KEGG pathway ctt00523
Class: Metabolism > Metabolism of terpenoids and polyketides

Modules complete in this genome:
- dTDP-L-Rha biosynthesis, Glc-1P => dTDP-L-Rha (M00793)

Related pathways:
- Novobiocin biosynthesis; Amino sugar and nucleotide sugar metabolism; Streptomycin biosynthesis
